UMP biosynthesis via salvage pathway in Desulfomicrobium norvegicum

Class: Pyrimidine metabolism. Proteins placed by automatic annotation (unreviewed entries).

Sub-pathway: UMP from uracil
Step 1 of 1: uracil phosphoribosyltransferase (EC 2.4.2.9). Genes: upp (SAMN05421830_11376, A0A8G2F5N7)
  UMP + diphosphate = 5-phospho-alpha-D-ribose 1-diphosphate + uracil [RHEA:13017]
